Lysine degradation - Amphritea japonica
KEGG pathway ajp00310
Organism: Amphritea japonica (Prokaryotes > Bacteria > other Gammaproteobacteria > Amphritea)
Genes are placed on KEGG's reference pathway by orthology. The organism may not use every step.
Class: Metabolism > Amino acid metabolism

Reactions:
5-Oxopentanoate <=> Glutarate. 5-Oxopentanoate + NAD+ + H2O <=> Glutarate + NADH + H+ (R02401, EC 1.2.1.20). Catalysed by succinate-semialdehyde dehydrogenase / glutarate-semialdehyde dehydrogenase: AMJAP_0138, AMJAP_1974, AMJAP_2091, AMJAP_2312.
Glutarate + 2-Oxoglutarate => (S)-2-Hydroxyglutarate + Succinate. Glutarate + 2-Oxoglutarate + Oxygen <=> (S)-2-Hydroxyglutarate + Succinate + CO2 (R12216, EC 1.14.11.64). Catalysed by glutarate dioxygenase: csiD (AMJAP_1265).
(S)-2-Hydroxyglutarate => 2-Oxoglutarate. (S)-2-Hydroxyglutarate + Quinone <=> 2-Oxoglutarate + Hydroquinone (R12217, EC 1.1.5.13). Catalysed by (S)-2-hydroxyglutarate dehydrogenase: lhgO (AMJAP_1266).
Glutarate => Glutaryl-CoA. Glutarate + Succinyl-CoA <=> Glutaryl-CoA + Succinate (R13035, EC 2.8.3.-). Catalysed by glutaryl-CoA transferase: AMJAP_2313.
Glutaryl-CoA => Crotonoyl-CoA. Glutaryl-CoA + Electron-transferring flavoprotein <=> Crotonoyl-CoA + Reduced electron-transferring flavoprotein + CO2 (R02488, EC 1.3.8.6). Catalysed by glutaryl-CoA dehydrogenase: gcdH (AMJAP_2314).
Crotonoyl-CoA => (S)-3-Hydroxybutanoyl-CoA. (S)-3-Hydroxybutanoyl-CoA <=> Crotonoyl-CoA + H2O (R03026, EC 4.2.1.17). Catalysed by enoyl-CoA hydratase: paaF (AMJAP_2206); 3-hydroxyacyl-CoA dehydrogenase / enoyl-CoA hydratase / 3-hydroxybutyryl-CoA epimerase / enoyl-CoA isomerase: AMJAP_2532, AMJAP_2913.
(S)-3-Hydroxybutanoyl-CoA <=> Acetoacetyl-CoA. (S)-3-Hydroxybutanoyl-CoA + NAD+ <=> Acetoacetyl-CoA + NADH + H+ (R01975, EC 1.1.1.35). Catalysed by 3-hydroxyacyl-CoA dehydrogenase / enoyl-CoA hydratase / 3-hydroxybutyryl-CoA epimerase / enoyl-CoA isomerase: AMJAP_2532, AMJAP_2913.
Acetoacetyl-CoA => Acetyl-CoA. 2 Acetyl-CoA <=> CoA + Acetoacetyl-CoA (R00238, EC 2.3.1.9). Catalysed by acetyl-CoA C-acetyltransferase: AMJAP_0179, AMJAP_2023, AMJAP_2251, AMJAP_2534, AMJAP_3103.
L-Lysine <=> D-Lysine (R00460, EC 5.1.1.10). Catalysed by amino-acid racemase: AMJAP_0998.
(R)-2-Hydroxyglutarate <=> 2-Oxoglutarate (R13036, EC 1.1.-.-). Catalysed by (R)-2-hydroxyglutarate dehydrogenase: AMJAP_1598.
[Dihydrolipoyllysine-residue succinyltransferase] S-glutaryldihydrolipoyllysine => Glutaryl-CoA. Glutaryl-CoA + Enzyme N6-(dihydrolipoyl)lysine <=> CoA + [Dihydrolipoyllysine-residue succinyltransferase] S-glutaryldihydrolipoyllysine (R02571, EC 2.3.1.61). Catalysed by 2-oxoglutarate dehydrogenase E2 component (dihydrolipoamide succinyltransferase): sucB (AMJAP_1384).
Enzyme N6-(dihydrolipoyl)lysine => Enzyme N6-(lipoyl)lysine. Enzyme N6-(dihydrolipoyl)lysine + NAD+ <=> Enzyme N6-(lipoyl)lysine + NADH + H+ (R07618, EC 1.8.1.4). Catalysed by dihydrolipoyl dehydrogenase: lpd (AMJAP_1385).
D-Lysine <=> 6-Amino-2-oxohexanoate. D-Lysine + 2-Oxo acid <=> 6-Amino-2-oxohexanoate + D-Amino acid (R02851, EC 2.6.1.21). Catalysed by D-alanine transaminase: AMJAP_0423, AMJAP_2081.
4-Trimethylammoniobutanal => 4-Trimethylammoniobutanoate. 4-Trimethylammoniobutanal + NAD+ + H2O <=> 4-Trimethylammoniobutanoate + NADH + H+ (R03283, EC 1.2.1.3). Catalysed by aldehyde dehydrogenase (NAD+): AMJAP_1553.
